Organism: Capsella rubella
Source: PlantRegMap
Method: promoter scan with the factor's binding motif, no further support

Genes with the motif in their promoter (250):
Carubv10004759m.g Carubv10011781m.g Carubv10017190m.g Carubv10028112m.g Carubv10021739m.g Carubv10020686m.g Carubv10024980m.g Carubv10002148m.g Carubv10000597m.g Carubv10005442m.g Carubv10004883m.g Carubv10006578m.g Carubv10028053m.g Carubv10023673m.g Carubv10000603m.g Carubv10001550m.g Carubv10022281m.g Carubv10020549m.g Carubv10019406m.g Carubv10009361m.g Carubv10011051m.g Carubv10001196m.g Carubv10017902m.g Carubv10021857m.g Carubv10026943m.g
Carubv10028040m.g Carubv10026853m.g Carubv10018087m.g Carubv10013332m.g Carubv10014932m.g Carubv10008398m.g Carubv10009334m.g Carubv10027369m.g Carubv10007523m.g Carubv10027829m.g Carubv10003522m.g Carubv10027478m.g Carubv10006858m.g Carubv10018456m.g Carubv10000893m.g Carubv10020149m.g Carubv10005879m.g Carubv10001146m.g Carubv10000128m.g Carubv10000544m.g Carubv10019396m.g Carubv10010230m.g Carubv10022225m.g Carubv10000236m.g Carubv10012719m.g
Carubv10000652m.g Carubv10011795m.g Carubv10002430m.g Carubv10016515m.g Carubv10017727m.g Carubv10001888m.g Carubv10023259m.g Carubv10018131m.g Carubv10004387m.g Carubv10001241m.g Carubv10005667m.g Carubv10015273m.g Carubv10021520m.g Carubv10020501m.g Carubv10000060m.g Carubv10023832m.g Carubv10014669m.g Carubv10017960m.g Carubv10004205m.g Carubv10007164m.g Carubv10006023m.g Carubv10004798m.g Carubv10013095m.g Carubv10000474m.g Carubv10002193m.g
Carubv10017641m.g Carubv10007939m.g Carubv10027857m.g Carubv10008014m.g Carubv10017350m.g Carubv10027657m.g Carubv10026948m.g Carubv10017693m.g Carubv10017959m.g Carubv10010632m.g Carubv10014915m.g Carubv10027917m.g Carubv10016908m.g Carubv10015897m.g Carubv10016324m.g Carubv10003277m.g Carubv10006269m.g Carubv10025434m.g Carubv10013624m.g Carubv10012335m.g Carubv10018596m.g Carubv10004614m.g Carubv10014954m.g Carubv10017664m.g Carubv10021981m.g
Carubv10000816m.g Carubv10022622m.g Carubv10008971m.g Carubv10025745m.g Carubv10001667m.g Carubv10005624m.g Carubv10011467m.g Carubv10003767m.g Carubv10018026m.g Carubv10018988m.g Carubv10014235m.g Carubv10020723m.g Carubv10016952m.g Carubv10018262m.g Carubv10027184m.g Carubv10003220m.g Carubv10005247m.g Carubv10020450m.g Carubv10004654m.g Carubv10017829m.g Carubv10008138m.g Carubv10024283m.g Carubv10009378m.g Carubv10003168m.g Carubv10018431m.g
Carubv10004097m.g Carubv10012372m.g Carubv10012774m.g Carubv10006097m.g Carubv10022931m.g Carubv10011146m.g Carubv10010536m.g Carubv10006136m.g Carubv10020164m.g Carubv10015238m.g Carubv10002681m.g Carubv10000624m.g Carubv10003654m.g Carubv10019733m.g Carubv10011877m.g Carubv10014048m.g Carubv10003091m.g Carubv10013901m.g Carubv10010407m.g Carubv10001598m.g Carubv10006471m.g Carubv10007498m.g Carubv10017881m.g Carubv10004800m.g Carubv10008842m.g
Carubv10014598m.g Carubv10001963m.g Carubv10027879m.g Carubv10002023m.g Carubv10002874m.g Carubv10017549m.g Carubv10019622m.g Carubv10014495m.g Carubv10003293m.g Carubv10015610m.g Carubv10012345m.g Carubv10004549m.g Carubv10017603m.g Carubv10013192m.g Carubv10014594m.g Carubv10019470m.g Carubv10018515m.g Carubv10027275m.g Carubv10027331m.g Carubv10017806m.g Carubv10021946m.g Carubv10013251m.g Carubv10028224m.g Carubv10009831m.g Carubv10016862m.g
Carubv10024137m.g Carubv10023102m.g Carubv10027566m.g Carubv10011704m.g Carubv10025466m.g Carubv10018030m.g Carubv10017519m.g Carubv10022428m.g Carubv10000801m.g Carubv10010624m.g Carubv10007940m.g Carubv10002985m.g Carubv10014504m.g Carubv10011243m.g Carubv10016850m.g Carubv10005869m.g Carubv10002002m.g Carubv10018064m.g Carubv10014488m.g Carubv10000379m.g Carubv10015042m.g Carubv10018109m.g Carubv10001049m.g Carubv10009456m.g Carubv10011335m.g
Carubv10005206m.g Carubv10007065m.g Carubv10016694m.g Carubv10016930m.g Carubv10008314m.g Carubv10013520m.g Carubv10017704m.g Carubv10002815m.g Carubv10014060m.g Carubv10028590m.g Carubv10011879m.g Carubv10001566m.g Carubv10006427m.g Carubv10008508m.g Carubv10001614m.g Carubv10019443m.g Carubv10013068m.g Carubv10017159m.g Carubv10016480m.g Carubv10012422m.g Carubv10000361m.g Carubv10001934m.g Carubv10016691m.g Carubv10004613m.g Carubv10016904m.g
Carubv10026062m.g Carubv10019321m.g Carubv10002235m.g Carubv10008586m.g Carubv10009434m.g Carubv10003604m.g Carubv10022466m.g Carubv10020317m.g Carubv10024407m.g Carubv10012304m.g Carubv10014763m.g Carubv10018942m.g Carubv10026169m.g Carubv10010908m.g Carubv10013473m.g Carubv10012221m.g Carubv10022862m.g Carubv10008016m.g Carubv10015012m.g Carubv10027594m.g Carubv10023029m.g Carubv10018458m.g Carubv10004647m.g Carubv10014418m.g Carubv10008854m.g

Regulon: Carubv10020674m.g targets
